# Bacterial secretion system - Candidatus Nitronauta litoralis
KEGG pathway nli03070
Organism: Candidatus Nitronauta litoralis (Prokaryotes > Bacteria > Nitrospinota > Nitronauta)
Genes are placed on KEGG's reference pathway by orthology. The organism may not use every step.
Only part of this genome's gene assignments is listed here.
Class: Environmental Information Processing > Membrane transport

## Genes
  gspD (G3M70_13985): general secretion pathway protein D [K02453]
  gspE (G3M70_14030): type II secretion system ATPase GspE [K02454; EC 7.4.2.8]
  secA (G3M70_17165): preprotein translocase subunit SecA [K03070; EC 7.4.2.8]
  secD (G3M70_00070): preprotein translocase subunit SecD [K03072]
  secF (G3M70_00065): preprotein translocase subunit SecF [K03074]
  secG (G3M70_16810): preprotein translocase subunit SecG [K03075]
  secY (G3M70_07685): preprotein translocase subunit SecY [K03076]
  ffh (G3M70_08575): signal recognition particle protein [K03106; EC 3.6.5.4]
  ftsY (G3M70_00400): fused signal recognition particle receptor [K03110]
  tatA (G3M70_13395): sec-independent protein translocase protein TatA [K03116]
  tatA (G3M70_16470): sec-independent protein translocase protein TatA [K03116]
  tatC (G3M70_16570): sec-independent protein translocase protein TatC [K03118]
  yajC (G3M70_00075): preprotein translocase subunit YajC [K03210]
  yidC (G3M70_10180): YidC/Oxa1 family membrane protein insertase [K03217]
  tssI (G3M70_00560): type VI secretion system secreted protein VgrG [K11904]
  tssH (G3M70_00555): type VI secretion system protein VasG [K11907]
